Delftia sp. PS-11
=================

Carbohydrate-active enzymes of this genome, by CAZy family (locus or protein name [GenBank protein]).
Taxonomy ID: 2767222
Lineage: cellular organisms; Bacteria; Pseudomonadati; Pseudomonadota; Betaproteobacteria; Burkholderiales; Comamonadaceae; Delftia; unclassified Delftia
Glycoside Hydrolases (GH) in 16 proteins; GlycosylTransferases (GT) in 28 proteins; Carbohydrate Esterases (CE) in 4 proteins; Carbohydrate-Binding Modules (CBM) in 6 proteins

GH3 (1): H9T68_005935 (NagZ) [XPN84075.1]
GH23 (4): H9T68_007310 [XPN84331.1]; H9T68_022220 [XPN82439.1]; H9T68_004865 [XPN83874.1]; H9T68_012385 [XPN85249.1]
GH23+CBM50+CBM50 (1): H9T68_007610 [XPN84382.1]
GH24 (1): H9T68_015130 [XPN81119.1]
GH33 (1): H9T68_017440 [XPN81545.1]
GH73 (1): H9T68_002595 (FlgJ) [XPN83451.1]
GH102 (1): H9T68_023835 [XPN82744.1]
GH103 (2): H9T68_019005 [XPN81841.1]; H9T68_017280 (MltB) [XPN81514.1]
GH108 (2): H9T68_010920 [XPN84994.1]; H9T68_019170 [XPN81869.1]
GH135 (1): H9T68_004710 [XPN83847.1]
GH166+CE21 (1): H9T68_004575 [XPN85307.1]
GT2 (4): H9T68_016635 [XPN81397.1]; H9T68_001470 [XPN83245.1]; H9T68_021940 [XPN82390.1]; H9T68_002280 [XPN83391.1]
GT4 (3): H9T68_004600 (PelF) [XPN83827.1]; H9T68_020960 [XPN82207.1]; H9T68_001465 [XPN83244.1]
GT4+GT2 (1): H9T68_022060 (fragment) [XPN82412.1]
GT19 (1): H9T68_007420 (LpxB) [XPN84347.1]
GT28 (1): H9T68_021435 (MurG) [XPN82294.1]
GT30 (1): H9T68_011690 [XPN85130.1]
GT41 (2): H9T68_002495 [XPN83433.1]; H9T68_023665 [XPN82712.1]
GT41+GT2+GT4 (1): H9T68_020950 [XPN82205.1]
GT51 (3): H9T68_023330 [XPN82647.1]; H9T68_021385 (MtgA) [XPN82284.1]; H9T68_004400 [XPN83789.1]
GT104 (1): H9T68_015500 (EarP) [XPN81192.1]
GT119 (2): H9T68_021360 (RodA) [XPN82279.1]; H9T68_021440 (FtsW) [XPN82295.1]
GT121 (1): H9T68_001460 [XPN83243.1]
GTnc (3): H9T68_014840 [XPN81065.1]; H9T68_022045 [XPN82409.1]; H9T68_001455 [XPN83242.1]
CE4 (1): H9T68_018780 (PuuE) [XPN81799.1]
CE11 (1): H9T68_021405 (LpxC) [XPN82288.1]
CEnc+GTnc (1): H9T68_022040 [XPN82408.1]
CBM13 (1): H9T68_008960 [XPN84625.1]
CBM50 (4): H9T68_022075 (LysM) [XPN82415.1]; H9T68_006995 [XPN84273.1]; H9T68_023790 [XPN82735.1]; H9T68_005170 [XPN83932.1]